# Starch and sucrose metabolism - Garra rufa (doctor fish)
KEGG pathway grf00500
Organism: Garra rufa (doctor fish) (Eukaryotes > Animals > Fishes > Cypriniformes)
Derived from the reference map by orthology, which does not show that the pathway is active here.
Class: Metabolism > Carbohydrate metabolism

## Glycogen biosynthesis, glucose-1P => glycogen/starch (module M00854, complete in this genome)
(1) D-Glucose 1-phosphate => UDP-glucose. UTP + D-Glucose 1-phosphate <=> Diphosphate + UDP-glucose (R00289, EC 2.7.7.9). Catalysed by UTP--glucose-1-phosphate uridylyltransferase: 141295533, ugp2a (141337301).
(2) UDP-glucose => Amylose. UDP-glucose + Amylose <=> UDP + Amylose (R00292, EC 2.4.1.11). Catalysed by glycogen synthase: gys2 (141333697), gys1 (141335997); glycogenin: gyg2 (141336892), gyg1a (141343518).
(3) From the substrate of step 1: D-Glucose 1-phosphate => ADP-glucose. Reaction R00948. No gene is listed for this step.
(4) ADP-glucose => Amylose. Reaction R02421. No gene is listed for this step.
(5) Amylose <=> Starch (R02110, EC 2.4.1.18). Catalysed by 1,4-alpha-glucan branching enzyme: gbe1b (141284373), gbe1a (141299515).

## Glycogen degradation, glycogen => glucose-6P (module M00855, complete in this genome)
(1) Starch => D-Glucose 1-phosphate. Starch + Orthophosphate <=> Amylose + D-Glucose 1-phosphate (R02111, EC 2.4.1.1). Catalysed by glycogen phosphorylase: pygl (141291515), pygma (141293060), pygb (141295245), pygmb (141331296); glycogen debranching enzyme: 141300938, agla (141343692).
(2) D-Glucose 1-phosphate <=> D-Glucose 6-phosphate (R08639, EC 5.4.2.2). Catalysed by phosphoglucomutase: 141344262, pgm1 (141346742).

## Further reactions
  D-Glucose => D-Glucose 6-phosphate. ATP + D-Glucose <=> ADP + D-Glucose 6-phosphate (R00299, EC 2.7.1.1, 2.7.1.2). Catalysed by hexokinase: hk1 (141325369), hkdc1 (141325370), hk2 (141335242); glucokinase: gck (141286786), 141287631.
  D-Glucose 6-phosphate => D-Glucose. D-Glucose 6-phosphate + H2O <=> D-Glucose + Orthophosphate (R00303, EC 3.1.3.9). Catalysed by glucose-6-phosphatase: g6pc3 (141297901), 141298242, g6pc1a.2 (141298373), g6pc1a.1 (141298374), g6pc1b (141330641).
  alpha,alpha-Trehalose => D-Glucose. alpha,alpha-Trehalose + H2O <=> 2 D-Glucose (R00010, EC 3.2.1.28). Catalysed by alpha,alpha-trehalase: treh (141346029).
  D-Glucose 6-phosphate <=> D-Fructose 6-phosphate (R00771, EC 5.3.1.9). Catalysed by glucose-6-phosphate isomerase: gpia (141302156), gpib (141345514).
  D-Glucose 1-phosphate => alpha-D-Glucose 1,6-bisphosphate. 3-Phospho-D-glyceroyl phosphate + D-Glucose 1-phosphate <=> 3-Phospho-D-glycerate + alpha-D-Glucose 1,6-bisphosphate (R01660, EC 2.7.1.106). Catalysed by glucose-1,6-bisphosphate synthase: pgm2l1 (141284782).
  Cellobiose => D-Glucose. Cellobiose + H2O <=> 2 D-Glucose (R00306, EC 3.2.1.21). Catalysed by beta-glucosidase: gba3 (141331932), 141332341.
  Cellodextrin => Cellobiose + D-Glucose. Cellodextrin + (n-2) H2O <=> (n-2) D-Glucose + Cellobiose (R02887, EC 3.2.1.21). Catalysed by beta-glucosidase: gba3, 141332341.
  Starch <=> Dextrin + Maltose (R02112, EC 3.2.1.1). Catalysed by alpha-amylase: amy2al1 (141295692), amy2a (141344240).
  Maltose => D-Glucose. Maltose + H2O <=> 2 D-Glucose (R00028, EC 3.2.1.20). Catalysed by lysosomal alpha-glucosidase: gaa2 (141336469), 141337005, 141337033; neutral alpha-glucosidase C: ganc (141295716).
  Maltodextrin => Maltose. Maltodextrin + H2O <=> Maltose (R11262, EC 3.2.1.1). Catalysed by alpha-amylase: amy2al1, amy2a.
  UDP-glucose => D-Glucose 1-phosphate. UDP-glucose + H2O <=> UMP + D-Glucose 1-phosphate (R00287, EC 3.6.1.9). Catalysed by ectonucleotide pyrophosphatase/phosphodiesterase family member 1/3: 141348628.
  Sucrose => D-Glucose + D-Fructose. Sucrose + H2O <=> D-Fructose + D-Glucose (R00801, EC 3.2.1.20). Catalysed by lysosomal alpha-glucosidase: gaa2, 141337005, 141337033; neutral alpha-glucosidase C: ganc.
  D-Fructose => D-Fructose 6-phosphate. ATP + D-Fructose <=> ADP + D-Fructose 6-phosphate (R00760, EC 2.7.1.1). Catalysed by hexokinase: hk1, hkdc1, hk2.
  beta-D-Glucoside => D-Glucose. beta-D-Glucoside + H2O <=> D-Glucose + ROH (R03527, EC 3.2.1.21). Catalysed by beta-glucosidase: gba3, 141332341.

## Modules complete in this genome
  Glycogen degradation, glycogen => glucose-6P (M00855)
  Glycogen biosynthesis, glucose-1P => glycogen/starch (M00854)
